Type V secretion system in Syntrophotalea carbinolica DSM 2380

Genome GCF_000012885.1 (Thermodesulfobacteriota); 3 of 4 orthologous groups present.

- TamB, Autotransporter translocation and assembly protein TamB (COG2911): PCAR_RS01530 (WP_011339846.1, 1308 aa), PCAR_RS03715 (WP_011340293.1, 1052 aa)
- Hia, Type Vc autotransporter adhesin, Ata/Hia family (COG5295): PCAR_RS01285 (WP_011339794.1, 548 aa)
- EstA, Secreted esterase EstA, contains T5SS autotransporter beta-barrel domain (COG5571): PCAR_RS15200 (WP_011342583.1, 544 aa)
Not found in this genome: FhaC (COG2831)
